Other Amino Acid Metabolism in Lentibacter algarum DSM 24677
Subsystem of EMBL GEMs Lentibacter algarum DSM 24677, a genome-scale metabolic model of Lentibacter algarum DSM 24677. It holds 3 reactions and 4 genes.
The model file names no subsystems; reactions are grouped by the subsystem or pathway that their identifiers have in BiGG, VMH, KEGG or MetaCyc, so a group may be only a fragment of its pathway.

1. Choline dehydrogenase, EC 1.1.1.1
   Choline + Nicotinamide adenine dinucleotide -> Betaine aldehyde + H+ + Nicotinamide adenine dinucleotide - reduced  (cytosol)
   Genes: betA

2. D amino acid oxidase, EC 1.4.3.3
   D-Alanine + H2O + O2 -> Hydrogen peroxide + Ammonium + Pyruvate  (cytosol)
   Genes: WP_089888283.1

3. G glutamyltransferase, EC 2.3.2.2
   L-Alanine + Reduced glutathione -> Cys-Gly + 5 L Glutamyl L alanine  (cytosol)
   Genes: ggt and DSM117340_RS15865